Organism: Saccharomyces cerevisiae S288C
Source: YeastCyc 27.5
This pathway was predicted computationally in this organism.

Steps:
1. a [protein] with an N-terminal L-glutamate => a [protein] with an N-terminal 5-oxo-L-proline + H2O (spontaneous)
2. a [protein] with an N-terminal L-glutamine => a [protein] with an N-terminal 5-oxo-L-proline + ammonium (EC 2.3.2.5; spontaneous)
3. a [protein] with an N-terminal 5-oxo-L-proline + H2O => 5-oxo-L-proline + a peptide (EC 3.4.19.3)
   no enzyme is linked to this step in the database
   follows step 1
4. γ-L-glutamyl 5-phosphate => 5-oxo-L-proline + phosphate + H+ (spontaneous)
5. glutathione => L-cysteinylglycine + 5-oxo-L-proline (EC 4.3.2.7)
   enzyme: glutathione-specific gamma-glutamylcyclotransferase, encoded by GCG1 (YER163C); Km glutathione 1500 µM; kcat glutathione 0.846667 /s; evidence: experimental, PMID 27913623, 23070364
6. 5-oxo-L-proline + 2 H2O + ATP => H+ + L-glutamate + phosphate + ADP (EC 3.5.2.9)
   enzyme: 5-oxoprolinase (ATP-hydrolysing), encoded by OXP1 (YKL215C)
   follows step 4, 3

Genes (2): GCG1, OXP1

The pathway described above is: 5-oxo-L-proline metabolism

Identifier: PWY-7942
Synonyms: L-pyroglutamate metabolism
Pathway class: Protein Modification
Evidence: computational
